Polypeptide chain elongation in Candidatus Hydrogenisulfobacillus filiaventi

Class: Protein biosynthesis. Proteins placed by automatic annotation (unreviewed entries).

Other members. Genes: efp (R50_1412, A0A6F8ZGN9)
